# Premature Birth

Organism: Mus musculus
Source: Rat Genome Database disease ontology annotations
Evidence codes: ISO sequence orthology

CHILDBIRTH before 37 weeks of PREGNANCY (259 days from the first day of the mother's last menstrual period, or 245 days after FERTILIZATION).

Genes annotated directly (236):
- Rpl11: ISO from ClinVar PMID:19061985
- Notch2: ISO from ClinVar PMID:21378989
- Chrnb2: ISO from ClinVar PMID:26467025
- Cd8a: ISO from ClinVar PMID:28492532
- Vhl: ISO from ClinVar PMID:20351605
- Rit1: ISO from ClinVar PMID:25049390
- Bicd2: ISO from ClinVar PMID:23664116
- Cln5: ISO from ClinVar PMID:18414213
- Ugp2: ISO from ClinVar PMID:25741868
- Mars1: ISO from ClinVar PMID:24103465
- Iqsec2: ISO from ClinVar PMID:28492532
- Nsdhl: ISO from ClinVar PMID:28492532
- Vwf: ISO from ClinVar PMID:16985174
- Vrk1: ISO from ClinVar PMID:19646678
- Naa15 (N(alpha)-acetyltransferase 15, NatA auxiliary subunit): ISO from ClinVar PMID:25741868
- Hprt1: ISO from ClinVar PMID:10737990
- Ptdss1: ISO from ClinVar PMID:28492532
- Mbl2: ISO from CTD PMID:16912583
- Plekhg5: ISO from ClinVar PMID:28492532
- Unc13d (unc-13 homolog D): ISO from ClinVar PMID:23840885
- Ndufs4: ISO from ClinVar PMID:28492532
- Nras: ISO from ClinVar PMID:25741868
- Pdcd10: ISO from ClinVar PMID:15543491
- Spink1: ISO from ClinVar PMID:10691414
- Vars1: ISO from ClinVar PMID:25741868
- Cntnap1: ISO from ClinVar PMID:25741868
- Rps6ka3: ISO from ClinVar PMID:11180593
- Fbn1: ISO from ClinVar PMID:25741868
- Ptpn11: ISO from ClinVar PMID:11704759
- Abcc9: ISO from ClinVar PMID:22608503
- B4galt7: ISO from ClinVar PMID:28492532
- Atp7b: ISO from ClinVar PMID:10453196
- Gstm1: susceptibility, ISO PMID:22949524
- Acads: ISO from ClinVar PMID:19800078
- Prmt7: ISO from ClinVar PMID:25741868
- Slc25a24: ISO from ClinVar PMID:25741868
- Flna: ISO from ClinVar PMID:26404489
- Ighmbp2: ISO from ClinVar PMID:28492532
- Gnaq: ISO from ClinVar PMID:23656586
- Acan: ISO from ClinVar PMID:16080123
- Piezo2: ISO from ClinVar PMID:24726473
- Ryr1: ISO from ClinVar PMID:25741868
- Carmil2: ISO from ClinVar PMID:24033266
- Atp1a3: ISO from ClinVar PMID:25741868
- Phip: ISO from ClinVar PMID:16199547
- Gnao1: ISO from ClinVar PMID:17576681
- Aldh18a1: ISO from ClinVar PMID:28492532
- Dhtkd1: ISO from ClinVar PMID:25741868
- Col11a1: ISO from ClinVar PMID:25741868
- Mtor: ISO from ClinVar PMID:25741868
- Acta2: ISO from ClinVar PMID:25741868
- Sptan1: ISO from ClinVar PMID:25741868
- Loxhd1: ISO from ClinVar PMID:24033266
- Slc6a1: ISO from ClinVar PMID:22495306
- Alms1: ISO from ClinVar PMID:25741868
- Frmpd4 (FERM and PDZ domain containing 4): ISO from ClinVar PMID:25741868
- Slc12a1: ISO from ClinVar PMID:19096086
- Cav1: ISO from ClinVar PMID:25741868
- Med12: ISO from ClinVar PMID:25741868
- Eln: ISO from ClinVar PMID:25741868
- Plaa: ISO from ClinVar PMID:16199547
- Pcgf2: ISO from ClinVar PMID:25533962
- Raf1: ISO from ClinVar PMID:24033266
- Gamt: ISO from ClinVar PMID:15108290
- Whrn: ISO from ClinVar PMID:21569298
- Pik3cd: ISO from ClinVar PMID:25741868
- Ep300 (E1A binding protein p300): ISO from ClinVar PMID:11331617
- Ctnnb1: ISO from ClinVar PMID:23033978
- Gnb5: ISO from ClinVar PMID:25741868
- Mat1a: ISO from ClinVar PMID:28492532
- Sos1 (SOS Ras/Rac guanine nucleotide exchange factor 1): ISO from ClinVar PMID:16267129
- Fto: ISO PMID:27768255
- Rab5b: ISO from ClinVar PMID:25741868
- Il13: ISO from CTD PMID:23982189
- Ift74: ISO from ClinVar PMID:25741868
- Kdm5c: ISO from ClinVar PMID:25741868
- Jak3 (Janus kinase 3): ISO from ClinVar PMID:28492532
- Mpdz: ISO from ClinVar PMID:28492532
- Atrx: ISO from ClinVar PMID:10632111
- Col3a1: ISO from ClinVar PMID:25741868
- Col4a1: ISO from ClinVar PMID:25741868
- Nipbl: ISO from ClinVar PMID:15318302
- Chit1: ISO from ClinVar PMID:25741868
- Gaa: ISO from ClinVar PMID:18414213
- Rhoa: ISO from ClinVar PMID:25741868
- Pts: ISO from ClinVar PMID:25741868
- Msh3: ISO from ClinVar PMID:25741868
- Trpv4: ISO from ClinVar PMID:25741868
- Dock8: ISO from ClinVar PMID:25741868
- Pole: ISO from ClinVar PMID:24033266
- Megf8: ISO from ClinVar PMID:25741868
- Depdc5: ISO from ClinVar PMID:23542697
- Amer1: ISO from ClinVar PMID:19079258
- Map2k1: ISO from ClinVar PMID:12370306
- 1600014C10Rik (RIKEN cDNA 1600014C10 gene): ISO from ClinVar PMID:25741868
- Chd7: ISO from ClinVar PMID:18505430
- Map2k2: ISO from ClinVar PMID:16439621
- Csf2: ISO from CTD PMID:23982189
- Cc2d2a: ISO from ClinVar PMID:16199547
- Msh6: ISO from ClinVar PMID:25741868
- Ltbp2 (latent transforming growth factor beta binding protein 2): ISO from ClinVar PMID:28492532
- Stk11: ISO from ClinVar PMID:24033266
- Inf2: ISO from ClinVar PMID:25741868
- Pgf: ISO PMID:20822327; ISO from CTD PMID:40840043
- Slc6a8: ISO from ClinVar PMID:25741868
- Set: ISO from ClinVar PMID:25741868
- Sgsh: ISO from ClinVar PMID:25741868
- Blm: ISO from ClinVar PMID:17576681
- Eda: ISO from ClinVar PMID:16583127
- Ryr3: ISO from ClinVar PMID:28492532
- Col9a3 (collagen, type IX, alpha 3): ISO from ClinVar PMID:25741868
- Dicer1: ISO from ClinVar PMID:28492532
- Usp9x: ISO from ClinVar PMID:25741868
- Son: ISO from ClinVar PMID:25741868
- Lztr1: ISO from ClinVar PMID:24362817
- Tnfrsf1a: ISO from ClinVar PMID:28492532
- Magel2 (MAGE family member L2): ISO from ClinVar PMID:25473036
- mt-Atp6 (ATP synthase 6, mitochondrial): ISO from ClinVar PMID:25741868
- Ifngr2: ISO from CTD PMID:23982189
- mt-Tl1: ISO from ClinVar PMID:12729737
- Dnmt3a: ISO from ClinVar PMID:25741868
- Vars2: ISO from ClinVar PMID:25741868
- Ltf: ISO from CTD PMID:16640825
- Slc26a3: ISO from ClinVar PMID:25741868
- Mefv: ISO from ClinVar PMID:10090880
- Recql4: ISO from ClinVar PMID:25741868
- Scn4a: ISO from ClinVar PMID:1310898
- Col5a1: ISO from ClinVar PMID:19344236
- H1f4: ISO from ClinVar PMID:25741868
- Col4a5: ISO from ClinVar PMID:10094548
- Abcc8: ISO from ClinVar PMID:10204114
- Tubb4b: ISO from ClinVar PMID:25741868
- Mmp9: ISO from CTD PMID:24429678
- Synj1: ISO from ClinVar PMID:28492532
- Atp7a: ISO from ClinVar PMID:28492532
- Hsd17b10: ISO from ClinVar PMID:28492532
- Cask: ISO from ClinVar PMID:25741868
- Sod2: ISO from CTD PMID:26055944
- Fgfr3: ISO from ClinVar PMID:10607835
- Pms2: ISO from ClinVar PMID:17576681
- Wwox: ISO from ClinVar PMID:28492532
- Szt2: ISO from ClinVar PMID:25741868
- Arsa: ISO from ClinVar PMID:15026521
- Kcnt1: ISO from ClinVar PMID:25741868
- Myh9: ISO from ClinVar PMID:25741868
- Sucla2: ISO from ClinVar PMID:25741868
- Man2b1: ISO from ClinVar PMID:28492532
- Tmem70: ISO from ClinVar PMID:17576681
- Gucy2c: ISO from ClinVar PMID:25741868
- Pigl: ISO from ClinVar PMID:25741868
- Unc45a: ISO from ClinVar PMID:28492532
- Mycn: ISO from ClinVar PMID:25741868
- Gstt1: ISO PMID:18320229 | susceptibility, ISO PMID:22949524
- Tnf: ISO from CTD PMID:27748297
- Ogg1: ISO from CTD PMID:29709520
- Atad3a (ATPase family, AAA domain containing 3A): ISO from ClinVar PMID:33023636
- Pik3r2: ISO from ClinVar PMID:28492532
- Pold1: ISO from ClinVar PMID:25741868
- Cdan1: ISO from ClinVar PMID:25741868
- Chek2: ISO from ClinVar PMID:10617473
- Il4: ISO from CTD PMID:23982189
- Myh13 (myosin, heavy polypeptide 13, skeletal muscle): ISO from ClinVar PMID:25741868
- Micu1: ISO from ClinVar PMID:25741868
- Pycr1: ISO from ClinVar PMID:25741868
- Cln8: ISO from ClinVar PMID:10861296
- Il12a (interleukin 12a): ISO from CTD PMID:23982189
- Sars2: ISO from ClinVar PMID:25741868
- Asxl2: ISO from ClinVar PMID:27693232
- mt-Ta: ISO from ClinVar PMID:16476954
- Ass1: ISO from ClinVar PMID:11941481
- Slc22a5: ISO from ClinVar PMID:15714519
- Acadm (acyl-Coenzyme A dehydrogenase, medium chain): ISO from ClinVar PMID:11346377
- Adamts2: ISO from ClinVar PMID:28492532
- Mylk: ISO from ClinVar PMID:25741868
- Col1a1 (collagen, type I, alpha 1): ISO from ClinVar PMID:25741868
- Cat: ISO from CTD PMID:26055944
- Eps8: ISO from ClinVar PMID:25741868
- Spg11: ISO from ClinVar PMID:25741868
- Dync2i1: ISO from ClinVar PMID:25741868
- Foxp1: ISO from ClinVar PMID:25741868
- Hars1: ISO from ClinVar PMID:28492532
- Npc1: ISO from ClinVar PMID:10521290
- Col2a1: ISO from ClinVar PMID:17078022
- Nf1: ISO from ClinVar PMID:10677298
- Stat3: ISO from ClinVar PMID:25741868
- Ddx11: ISO from ClinVar PMID:25741868
- Nexmif (neurite extension and migration factor): ISO from ClinVar PMID:28492532
- Coasy: ISO from ClinVar PMID:25741868
- Drp2 (dystrophin related protein 2): ISO from ClinVar PMID:25741868
- Wac: ISO from ClinVar PMID:25741868
- Ush2a: ISO from ClinVar PMID:10729113
- Ptgs2: ISO from CTD PMID:26055944
- Dysf: ISO from ClinVar PMID:28492532
- Vps13b: ISO from ClinVar PMID:28492532
- Kank1: ISO from ClinVar PMID:25741868
- Dnah11: ISO from ClinVar PMID:25741868
- Slc25a12: ISO from ClinVar PMID:28492532
- Scn5a: ISO from ClinVar PMID:12106943
- Il6: ISO from CTD PMID:26055944
- Tert: ISO from ClinVar PMID:25741868
- Abcc2: ISO from ClinVar PMID:16549534
- Pgap3: ISO from ClinVar PMID:25741868
- Pacs1: ISO from ClinVar PMID:28492532
- Ppp1r3f: ISO from ClinVar PMID:25741868
- Mfn2: ISO from ClinVar PMID:28492532
- Col1a2: ISO from ClinVar PMID:11288717
- Fdxr: ISO from ClinVar PMID:25741868
- Smarca5: ISO from ClinVar PMID:25741868
- Trpv6: ISO from ClinVar PMID:25741868
- Cdkl5: ISO from ClinVar PMID:34837432
- Edn1: ISO from CTD PMID:25230003
- Notch1 (notch 1): ISO from ClinVar PMID:25741868
- Slc12a2: ISO from ClinVar PMID:25741868
- Ifnar1: ISO from ClinVar PMID:28492532
- Cyp21a1 (cytochrome P450, family 21, subfamily a, polypeptide 1): ISO from ClinVar PMID:12213891
- Grin2b (glutamate receptor, ionotropic, NMDA2B (epsilon 2)): ISO from ClinVar PMID:25741868
- Pyroxd1: ISO from ClinVar PMID:28492532
- Trp63: ISO from ClinVar PMID:10535733
- Ogdhl: ISO from ClinVar PMID:25741868
- Ptch1: ISO from ClinVar PMID:25741868
- Braf: ISO from ClinVar PMID:16439621
- Cplane1: ISO from ClinVar PMID:25741868
- Mecp2: ISO from ClinVar PMID:10508514
- Rtn4ip1: ISO from ClinVar PMID:25741868
- Abca4: ISO from ClinVar PMID:10413692
- Dlat: ISO from ClinVar PMID:28492532
- Gnas: ISO from ClinVar PMID:11600516
- Trnt1: ISO from ClinVar PMID:28492532
- Capn1: ISO from ClinVar PMID:17576681
- Chd4: ISO from ClinVar PMID:25741868
- Chd2 (chromodomain helicase DNA binding protein 2): ISO from ClinVar PMID:23708187
- Sh3bp4: ISO from ClinVar PMID:25741868
- Abl1: ISO from ClinVar PMID:20841568
- Tbck: ISO from ClinVar PMID:25741868
- Ddc: ISO from ClinVar PMID:25001633
- Bche: ISO from ClinVar PMID:10446378

Genes annotated directly: ISO from ClinVar (51):
- Fgfr1 (fibroblast growth factor receptor 1)
- Tsc1 (TSC complex subunit 1)
- Cbl (Cbl proto-oncogene)
- Sms (spermine synthase)
- Cachd1 (cache domain containing 1)
- Triobp (TRIO and F-actin binding protein)
- Zfp292 (zinc finger protein 292)
- Setd5 (SET domain containing 5)
- Syne4 (spectrin repeat containing, nuclear envelope family member 4)
- Tcof1 (treacle ribosome biogenesis factor 1)
- Ank2 (ankyrin 2, brain)
- Cic (capicua transcriptional repressor)
- Gabrg2 (gamma-aminobutyric acid type A receptor, subunit gamma 2)
- Tgds (TDP-glucose 4,6-dehydratase)
- Cacna2d2 (calcium channel, voltage-dependent, alpha 2/delta subunit 2)
- Cacna1d (calcium channel, voltage-dependent, L type, alpha 1D subunit)
- Rpl10 (ribosomal protein L10)
- Ago2 (argonaute RISC catalytic subunit 2)
- Prkce (protein kinase C, epsilon)
- Pomt2 (protein-O-mannosyltransferase 2)
- Il1rapl1 (interleukin 1 receptor accessory protein-like 1)
- Tmlhe (trimethyllysine hydroxylase, epsilon)
- Arid1b (AT-rich interaction domain 1B)
- Erf (Ets2 repressor factor)
- Stxbp1 (syntaxin binding protein 1)
- Ppp2r5d (protein phosphatase 2, regulatory subunit B', delta)
- Trrap (transformation/transcription domain-associated protein)
- Chd8 (chromodomain helicase DNA binding protein 8)
- Dyrk1a (dual-specificity tyrosine phosphorylation regulated kinase 1a)
- Pcnt (pericentrin (kendrin))
- Asxl3 (ASXL transcriptional regulator 3)
- Med23 (mediator complex subunit 23)
- Gm14569 (predicted gene 14569)
- Dync1h1 (dynein cytoplasmic 1 heavy chain 1)
- Npr2 (natriuretic peptide receptor 2)
- Papss1 (3'-phosphoadenosine 5'-phosphosulfate synthase 1)
- Kcna1 (potassium voltage-gated channel, shaker-related subfamily, member 1)
- Shank3 (SH3 and multiple ankyrin repeat domains 3)
- Prps1 (phosphoribosyl pyrophosphate synthetase 1)
- Ash1l (ASH1 like histone lysine methyltransferase)
- Scn2a (sodium channel, voltage-gated, type II, alpha)
- Ehmt1 (euchromatic histone methyltransferase 1)
- Grin2a (glutamate receptor, ionotropic, NMDA2A (epsilon 1))
- Tcf4 (transcription factor 4)
- Gli2 (GLI-Kruppel family member GLI2)
- Scn8a (sodium channel, voltage-gated, type VIII, alpha)
- Matr3 (matrin 3)
- Wdr81 (WD repeat domain 81)
- Topors (topoisomerase I binding, arginine/serine-rich)
- Scaf1 (SR-related CTD-associated factor 1)
- Gfi1b (growth factor independent 1B)

Identifier: DOID:9003507
Synonyms: Premature Births; Preterm Birth; Preterm Births
Parent terms: is a Premature Obstetric Labor
